A KEGG organism pathway
Organism: Staphylococcus casei (Prokaryotes > Bacteria > Bacilli > Staphylococcus)
Derived from the reference map by orthology, which does not show that the pathway is active here.

Interactions and regulation (reference wiring, genes placed by orthology)
- Key: -> activation, -| inhibition, => induced expression, =| repressed expression, --- binding, -+- dissociation, ..> indirect effect, -/- lost interaction, ... state change.
- ptsP -> QMO72_09215 [ptsH] (phosphorylation)
- QMO72_09215 [ptsH] -> QMO72_07385 [crr]; nagE; the complex of QMO72_01440 [malX] + QMO72_07385 [crr]; QMO72_02790 [scrA]/QMO72_03165 [scrA]; QMO72_02140 [bglF]/QMO72_02660 [bglF]; the complex of treP + QMO72_07385 [crr]; QMO72_03860 [cmtB]/QMO72_03870 [mtlA]; the complex of QMO72_12995 [srlE] + QMO72_12990 [srlB] + QMO72_13000 [srlA]; the complex of QMO72_01505 [ulaA] + QMO72_01495 [ulaC] + QMO72_01500 [ulaB]; ptsG (phosphorylation)
- QMO72_07385 [crr] is linked to D-Glucose 6-phosphate (relation type not given)
- ptsG is linked to D-Glucose 6-phosphate (relation type not given)
- nagE is linked to N-Acetyl-D-glucosamine 6-phosphate (relation type not given)
- The complex of QMO72_01440 [malX] + QMO72_07385 [crr] is linked to Maltose 6'-phosphate/D-Glucose 6-phosphate (relation type not given)
- QMO72_02140 [bglF]/QMO72_02660 [bglF] is linked to Arbutin 6-phosphate/Salicin 6-phosphate (relation type not given)
- QMO72_02790 [scrA]/QMO72_03165 [scrA] is linked to Sucrose 6-phosphate (relation type not given)
- QMO72_07385 [crr] is linked to Arbutin 6-phosphate/Salicin 6-phosphate/6-Phospho-beta-D-glucosyl-(1,4)-D-glucose (relation type not given)
- QMO72_07385 [crr] is linked to N-Acetylmuramic acid 6-phosphate (relation type not given)
- The complex of treP + QMO72_07385 [crr] is linked to alpha,alpha'-Trehalose 6-phosphate (relation type not given)
- The complex of QMO72_12995 [srlE] + QMO72_12990 [srlB] + QMO72_13000 [srlA] is linked to Sorbitol 6-phosphate (relation type not given)
- QMO72_03860 [cmtB]/QMO72_03870 [mtlA] is linked to D-Mannitol 1-phosphate (relation type not given)
- The complex of QMO72_01505 [ulaA] + QMO72_01495 [ulaC] + QMO72_01500 [ulaB] is linked to L-Ascorbate 6-phosphate (relation type not given)
- QMO72_09215 [ptsH] -> QMO72_10800 [fruA] (phosphorylation)
- D-Glucose is linked to QMO72_07385 [crr] (relation type not given)
- pfkB is linked to beta-D-Fructose 1,6-bisphosphate (relation type not given)
- N-Acetyl-D-glucosamine is linked to nagE (relation type not given)
- Maltose/D-Glucose is linked to the complex of QMO72_01440 [malX] + QMO72_07385 [crr] (relation type not given)
- D-Glucose/D-Glucoside is linked to ptsG (relation type not given)
- Sucrose is linked to QMO72_02790 [scrA]/QMO72_03165 [scrA] (relation type not given)
- Arbutin/Salicin is linked to QMO72_02140 [bglF]/QMO72_02660 [bglF] (relation type not given)
- Arbutin/Salicin/Cellobiose is linked to QMO72_07385 [crr] (relation type not given)
- alpha,alpha-Trehalose is linked to the complex of treP + QMO72_07385 [crr] (relation type not given)
- N-Acetylmuramate is linked to QMO72_07385 [crr] (relation type not given)
- D-Sorbitol is linked to the complex of QMO72_12995 [srlE] + QMO72_12990 [srlB] + QMO72_13000 [srlA] (relation type not given)
- Mannitol is linked to QMO72_03860 [cmtB]/QMO72_03870 [mtlA] (relation type not given)
- Ascorbate is linked to the complex of QMO72_01505 [ulaA] + QMO72_01495 [ulaC] + QMO72_01500 [ulaB] (relation type not given)

Genes
- ptsP (QMO72_09210): phosphoenolpyruvate--protein phosphotransferase [K08483; EC 2.7.3.9]
- QMO72_09215: phosphocarrier protein HPr [K02784]
- ptsG (QMO72_01955): glucose-specific PTS transporter subunit IIBC [K20118; EC 2.7.1.199]
- QMO72_07385: PTS glucose transporter subunit IIA [K02777; EC 2.7.1.-]
- nagE (QMO72_05910): N-acetylglucosamine-specific PTS transporter subunit IIBC [K02804; EC 2.7.1.193]
- QMO72_01440: PTS transporter subunit EIIC [K02791; EC 2.7.1.199, 2.7.1.208]
- QMO72_02790: sucrose-specific PTS transporter subunit IIBC [K02810; EC 2.7.1.211]
- QMO72_03165: PTS transporter subunit EIIC [K02810; EC 2.7.1.211]
- QMO72_02140: beta-glucoside-specific PTS transporter subunit IIABC [K02757; EC 2.7.1.-]
- QMO72_02660: beta-glucoside-specific PTS transporter subunit IIABC [K02757; EC 2.7.1.-]
- QMO72_03110: alpha-glucoside-specific PTS transporter subunit IIBC [K02750; EC 2.7.1.208, 2.7.1.-]
- QMO72_11335: alpha-glucoside-specific PTS transporter subunit IIBC [K02750; EC 2.7.1.208, 2.7.1.-]
- treP (QMO72_12185): PTS system trehalose-specific EIIBC component [K02819; EC 2.7.1.201]
- QMO72_03860: PTS sugar transporter subunit IIA [K02798; EC 2.7.1.197]
- QMO72_03870: PTS mannitol transporter subunit IICB [K02800; EC 2.7.1.197]
- QMO72_12990: PTS glucitol/sorbitol transporter subunit IIA [K02781; EC 2.7.1.198]
- QMO72_12995: PTS glucitol/sorbitol transporter subunit IIB [K02782; EC 2.7.1.198]
- QMO72_13000: PTS glucitol/sorbitol transporter subunit IIC [K02783]
- QMO72_01495: PTS sugar transporter subunit IIA [K02821; EC 2.7.1.194]
- QMO72_01500: PTS sugar transporter subunit IIB [K02822; EC 2.7.1.194]
- QMO72_01505: PTS ascorbate transporter subunit IIC [K03475]
- QMO72_10800: fructose-specific PTS transporter subunit EIIC [K02770; EC 2.7.1.202]
- pfkB (QMO72_10805): 1-phosphofructokinase [K00882; EC 2.7.1.56]

This pathway is Phosphotransferase system (PTS) - Staphylococcus casei.
KEGG pathway scaq02060
Class: Environmental Information Processing > Membrane transport

The phosphoenolpyruvate (PEP)-dependent phosphotransferase system (PTS) is a major mechanism used by bacteria for uptake of carbohydrates, particularly hexoses, hexitols, and disaccharides, where the source of energy is from PEP. The PTS consists of two general components, enzyme I (EI) and histidine phosphocarrier protein (HPr), and of membrane-bound sugar specific permeases (enzymes II). Each enzyme II (EII) complex consists of one or two hydrophobic integral membrane domains (domains C and D) and two hydrophilic domains (domains A and B). EII complexes may exist as distinct proteins or as a single multidomain protein. The PTS catalyzes the uptake of carbohydrates and their conversion into their respective phosphoesters during transport. There are four successive phosphoryl transfers in the PTS. Initial autophosphorylation of EI, using PEP as a substrate, is followed by transfer of the phosphoryl group from EI to HPr. EIIA catalyzes the self-phosphoryl transfer from HPr after which the phosphoryl group is transferred to histidine or cysteine residues of EIIB. The sugar is transported through the membrane-bound EIIC and is phosphorylated by the appropriate sugar-specific EIIB.
